Cell wall organisation > sporopollenin > export > sporopollenin precursor exporter
Brassica rapa, MapMan bin assignment (PLAZA 5.0)

Identifier: 21.8.2.1
Parent bin: Cell wall organisation > sporopollenin > export

Genes assigned to this bin (1):
- BraA01t04069Z
